Pathway: Homologous recombination - Chryseobacterium camelliae
KEGG pathway ccab03440
Organism: Chryseobacterium camelliae (Prokaryotes > Bacteria > Bacteroidota > Chryseobacterium)
Genes are placed on KEGG's reference pathway by orthology. The organism may not use every step.
Class: Genetic Information Processing > Replication and repair

Homologous recombination (HR) is essential for the accurate repair of DNA double-strand breaks (DSBs), potentially lethal lesions. HR takes place in the late S-G2 phase of the cell cycle and involves the generation of a single-stranded region of DNA, followed by strand invasion, formation of a Holliday junction, DNA synthesis using the intact strand as a template, branch migration and resolution. It is investigated that RecA/Rad51 family proteins play a central role. The breast cancer susceptibility protein Brca2 and the RecQ helicase BLM (Bloom syndrome mutated) are tumor suppressors that maintain genome integrity, at least in part, through HR.

Genes:
  recJ (PFY12_11430): single-stranded-DNA-specific exonuclease RecJ [K07462; EC 3.1.-.-]
  ssb (PFY12_00955): single-stranded DNA-binding protein [K03111]
  PFY12_03705: DNA replication/repair protein RecF [K03629]
  recR (PFY12_13370): recombination mediator RecR [K06187]
  recA (PFY12_06525): recombinase RecA [K03553]
  polA (PFY12_13685): DNA polymerase I [K02335; EC 2.7.7.7]
  ruvA (PFY12_12035): Holliday junction branch migration protein RuvA [K03550]
  ruvB (PFY12_07130): Holliday junction branch migration DNA helicase RuvB [K03551; EC 5.6.2.4]
  ruvC (PFY12_07745): crossover junction endodeoxyribonuclease RuvC [K01159; EC 3.1.21.10]
  recG (PFY12_12980): ATP-dependent DNA helicase RecG [K03655; EC 5.6.2.4]
  dnaE (PFY12_15245): DNA polymerase III subunit alpha [K02337; EC 2.7.7.7]
  dnaN (PFY12_03525): DNA polymerase III subunit beta [K02338; EC 2.7.7.7]
  dnaX (PFY12_00855): DNA polymerase III subunit gamma/tau [K02343; EC 2.7.7.7]
  holA (PFY12_00560): DNA polymerase III subunit delta [K02340; EC 2.7.7.7]
  PFY12_04245: DNA polymerase III subunit delta' [K02341; EC 2.7.7.7]
  PFY12_01020: 3'-5' exonuclease [K02342; EC 2.7.7.7]
  PFY12_05850: exonuclease domain-containing protein [K02342; EC 2.7.7.7]
  PFY12_08780: 3'-5' exonuclease [K02342; EC 2.7.7.7]
  priA (PFY12_15520): primosomal protein N' [K04066; EC 5.6.2.4]
